Mycobactin biosynthesis in Halosaccharopolyspora lacisalsi

Class: Siderophore biosynthesis. Proteins placed by automatic annotation (unreviewed entries).

Other members. Genes: FHX42_002621 (A0A839DWL5)
